Tetrahydrofolate biosynthesis in Orthonyx spaldingii

Class: Cofactor biosynthesis. Proteins placed by automatic annotation (unreviewed entries).

Sub-pathway: 5,6,7,8-tetrahydrofolate from 7,8-dihydrofolate
Step 1 of 1: dihydrofolate reductase (EC 1.5.1.3). Genes: Dhfr (ORTSPA_R14217, A0A7K8H144)
  (6S)-5,6,7,8-tetrahydrofolate + NADP(+) = 7,8-dihydrofolate + NADPH + H(+) [RHEA:15009]
